Lactobacillus otakiensis DSM 19908 = JCM 15040 (Tjmoutinho/Lactobacillus): Porphyrin and chlorophyll metabolism
Organism: Lentilactobacillus otakiensis DSM 19908 = JCM 15040
19 reactions and 7 genes.
The model file names no subsystems; reactions are grouped by the subsystem or pathway that their identifiers have in BiGG, VMH, KEGG or MetaCyc, so a group may be only a fragment of its pathway.

1. precorrin-8X methylmutase (rxn04052_c), EC 5.4.1.2, 5.4.99.60
   2 H+ + Cobalt-precorrin 8 <-> Cobyrinate  (cytosol)
   Genes: 1423780_._3_._peg_._1537

2. cobyrinate:L-glutamine amido-ligase (ADP-forming) (rxn06979_c), EC 6.3.5.11
   2 H2O + 2 ATP + 2 L-Glutamine + Cobyrinate <-> 2 ADP + 2 Phosphate + 2 L-Glutamate + 2 H+ + Cob(II)yrinate diamide  (cytosol)
   Genes: 1423780_._3_._peg_._341

3. L-Glutamate:tRNA(Glu) ligase (AMP-forming) (rxn06937_c), EC 6.1.1.17, 6.1.1.24
   ATP + L-Glutamate + tRNA-Glu -> PPi + AMP + H+ + L-Glutamyl-tRNA-Glu  (cytosol)
   Genes: 1423780_._3_._peg_._116 or 1423780_._3_._peg_._117

4. Precorrin 8X 11,12-methylmutase (rxn03512_c), EC 5.4.1.2, 5.4.99.61
   3 H+ + Precorrin 8 <-> Hydrogenobyrinate  (cytosol)
   Genes: 1423780_._3_._peg_._1537

5. Nicotinate-nucleotide:dimethylbenzimidazole phospho-D-ribosyltransferase (rxn02897_c), EC 2.4.2.21
   Nicotinate ribonucleotide + Dimethylbenzimidazole -> H+ + Niacin + alpha-Ribazole 5'-phosphate  (cytosol)

6. alpha-ribazole 5-phosphate phosphatase (rxn03150_c), EC 3.1.3.73
   H2O + alpha-Ribazole 5'-phosphate -> Phosphate + alpha-Ribazole  (cytosol)

7. Adenosylcobalamin 5'-phosphate synthase (rxn03538_c), EC 2.7.8.26
   alpha-Ribazole + Adenosylcobinamide-GDP -> H+ + GMP + Calomide  (cytosol)

8. ATP:cobinamide Cobeta-adenosyltransferase (rxn05029_c), EC 2.5.1.17
   ATP + H+ + Cobinamide -> Triphosphate + Adenosyl cobinamide  (cytosol)

9. Adenosyl cobinamide kinase (rxn03536_c), EC 2.7.1.156
   ATP + Adenosyl cobinamide <-> ADP + H+ + Adenosyl cobinamide phosphate  (cytosol)
   Genes: 1423780_._3_._peg_._1989 or 1423780_._3_._peg_._1990

10. rxn04413 (rxn04413_c), EC 2.7.1.156
   GTP + Adenosyl cobinamide <-> GDP + H+ + Adenosyl cobinamide phosphate  (cytosol)
   Genes: 1423780_._3_._peg_._1989 or 1423780_._3_._peg_._1990

11. Adenosyl cobinamide phosphate guanyltransferase (rxn03537_c), EC 2.7.7.62
   GTP + Adenosyl cobinamide phosphate -> PPi + H+ + Adenosylcobinamide-GDP  (cytosol)

12. Protoporphyrinogen-IX:oxygen oxidoreductase (rxn02304_c), EC 1.3.3.4
   6 H2O + 2 Protoporphyrin -> 3 O2 + 2 ProtoporphyrinogenIX  (cytosol)

13. Coproporphyrinogen:oxygen oxidoreductase(decarboxylating) (rxn02303_c), EC 1.3.3.3
   2 H2O + 2 CO2 + ProtoporphyrinogenIX -> O2 + 2 H+ + CoproporphyrinogenIII  (cytosol)

14. Uroporphyrinogen-III carboxy-lyase (rxn02288_c), EC 4.1.1.37
   4 CO2 + CoproporphyrinogenIII -> 4 H+ + UroporphyrinogenIII  (cytosol)

15. S-Adenosyl-L-methionine:uroporphyrin-III C-methyltransferase (rxn02287_c), EC 2.1.1.107
   2 S-Adenosyl-L-methionine + UroporphyrinogenIII -> 2 S-Adenosyl-homocysteine + H+ + Precorrin 2  (cytosol)

16. S-Adenosyl-L-methionine:uroporphyrin-III C-methyltransferase (rxn02774_c), EC 1.3.1.76
   NAD + Precorrin 2 -> NADH + 2 H+ + Sirohydrochlorin  (cytosol)

17. S-Adenosyl-L-methionine:uroporphyrin-III C-methyltransferase (rxn02056_c), EC 4.99.1.4
   Sirohydrochlorin + Fe2+ -> 2 H+ + Siroheme  (cytosol)

18. Fe(II):oxygen oxidoreductase (rxn00056_c), EC 1.16.3.1
   2 H2O + 4 fe3 -> O2 + 4 H+ + 4 Fe2+  (cytosol)

19. protoheme ferro-lyase (protoporphyrin-forming) (rxn00224_c), EC 4.99.1.1
   Protoporphyrin + Fe2+ <-> Heme + 2 H+  (cytosol)
   Genes: 1423780_._3_._peg_._2615